Gravitropism under normal or artificial gravity environments

Organism: Quercus lobata
Source: Plant Reactome R-QLO-9826798; GO: gravitropism (GO:0009630)

Inferred computationally, by protein orthology, from the curated rice pathway; names of forms and residue numbers follow that pathway's proteins.

Parent pathway: Responses to stimuli: abiotic stimuli and stresses
Sub-pathways:
- Regulation of seed germination and coleoptile growth under submergence and normal gravity environment
- Root gravitropism
- Shoot gravitropism: development, growth, and architecture of shoot in response to gravity

Participating genes (sub-pathways included) (157): APL1, APX3, BBX16, BZS1, CCD7, CCD8, CPK13, CSD2, CYP711A1, D27, DBE1, EIR1, EXPA17, GBSS1, GXM3, HB-2, HSFB4, ISA3, LDA, LOC115950301, LOC115950694, LOC115950785, LOC115952456, LOC115953231, LOC115953366, LOC115953415, LOC115953465, LOC115953710, LOC115955018, LOC115955900, LOC115956094, LOC115957692, LOC115957706, LOC115957722, LOC115957907, LOC115958158, LOC115958159, LOC115958977, LOC115958983, LOC115959719, LOC115959720, LOC115960424, LOC115960724, LOC115960778, LOC115960884, LOC115960994, LOC115961292, LOC115962129, LOC115962152, LOC115964177, LOC115967402, LOC115967433, LOC115969102, LOC115969424, LOC115969552, LOC115969553, LOC115969895, LOC115971427, LOC115971854, LOC115972103, LOC115972543, LOC115973608, LOC115973966, LOC115974287, LOC115974361, LOC115974627, LOC115974854, LOC115974911, LOC115975315, LOC115975379, LOC115975479, LOC115976132, LOC115976904, LOC115977826, LOC115977836, LOC115977870, LOC115977942, LOC115978056, LOC115978183, LOC115979154, LOC115979494, LOC115979862, LOC115980455, LOC115981494, LOC115981518, LOC115981533, LOC115981545, LOC115981888, LOC115982030, LOC115982374, LOC115984353, LOC115984940, LOC115984969, LOC115985386, LOC115986664, LOC115986699, LOC115987048, LOC115988717, LOC115988749, LOC115988791, LOC115989665, LOC115989668, LOC115990501, LOC115990905, LOC115992498, LOC115993006, LOC115993023, LOC115993050, LOC115993141, LOC115993637, LOC115993811, LOC115993854, LOC115994143, LOC115994590, LOC115995264, MAX2, MYB59, NCED4, NF-YC11, PIN5, PIN8, QL01p019166, QL02p001931, QL02p013805, QL02p064750, QL02p088434, QL04p072951, QL05p050238, QL06p002300, QL06p010906, QL06p044813, QL06p044864, QL06p044896, QL07p000651, QL07p031412, QL07p031432, QL08p028475, QL08p045405, QL08p049957, QL08p055739, QL08p062201, QL09p008723, QL09p015187, QL09p015560, QL09p015797, QL10p019856, QL12p017165, QL93p1946_0007, SS2, SS3, SS4, TLP2, TLP6, WRKY30, WRKY40, YSL1, YSL3
Oryza sativa Japonica Group genes: CPK13, CPK5, RBOHE, RBOHF